Vitamin B6 metabolism in Alistipes onderdonkii ERR2230089
Subsystem of AGORA2 Alistipes onderdonkii ERR2230089, a genome-scale metabolic model of Alistipes onderdonkii ERR2230089, version 2.01. It holds 7 reactions and 7 genes.

1. Erythrose 4-phosphate dehydrogenase, EC 1.2.1.72
   D-Erythrose 4-phosphate + H2O + NAD+ ⇌ 4-Phospho-D-erythronate + 2 H+ + NADH  (cytosol)
   Genes: ERR2230089.contigs.RAST.CDS.1421

2. Erythronate 4-phosphate (4per) dehydrogenase, EC 1.1.1.290
   4-Phospho-D-erythronate + NAD+ ⇌ H+ + NADH + 2-Oxo-3-hydroxy-4-phosphobutanoate  (cytosol)
   Genes: ERR2230089.contigs.RAST.CDS.2687

3. O-Phospho-4-hydroxy-L-threonine:2-oxoglutarate aminotransferase, EC 2.6.1.52
   L-glutamate + 2-Oxo-3-hydroxy-4-phosphobutanoate ⇌ 2-Oxoglutarate + O-Phospho-4-hydroxy-L-threonine  (cytosol)
   Genes: ERR2230089.contigs.RAST.CDS.2161

4. 4-Hydroxy-L-threonine synthase, EC 4.2.3.1
   H2O + O-Phospho-4-hydroxy-L-threonine → 4-Hydroxy-L-threonine + phosphate  (cytosol)
   Genes: ERR2230089.contigs.RAST.CDS.1936 or ERR2230089.contigs.RAST.CDS.275

5. NAD-dependent threonine 4-phosphate dehydrogenase, EC 1.1.1.262
   NAD+ + O-Phospho-4-hydroxy-L-threonine ⇌ 2-Amino-3-oxo-4-phosphonooxybutyrate + H+ + NADH  (cytosol)
   Genes: ERR2230089.contigs.RAST.CDS.2508

6. pyridoxine 5-phosphate synthase, EC 2.6.99.2
   3-Amino-2-oxopropyl phosphate + 1-deoxy-D-xylulose 5-phosphate → 2 H2O + H+ + Pyridoxine 5-phosphate + phosphate  (cytosol)
   Genes: ERR2230089.contigs.RAST.CDS.357

7. Pyridoxine biosynthesis glutamine amidotransferase, EC 2.4.2.-
   Glyceraldehyde 3-phosphate + L-glutamine + D-ribulose 5-phosphate(2-) → L-glutamate + 3 H2O + H+ + phosphate + Pyridoxal 5-phosphate  (cytosol)